MapMan bin: Cell wall organisation > cutin and suberin > cutin polyester biosynthesis > cutin synthase (CD)
Species: Chenopodium quinoa
Database: MapMan bin assignment (PLAZA 5.0)
Identifier: 21.9.5.2
Parent bin: Cell wall organisation > cutin and suberin > cutin polyester biosynthesis

Genes assigned to this bin (4):
LOC110689657, LOC110701533, LOC110728069, LOC110736038
